Organism: Tarenaya hassleriana
Source: MapMan bin assignment (PLAZA 5.0)

Genes assigned to this bin (1):
- THA.LOC104822662

MapMan bin: RNA processing > pre-mRNA splicing > U6-associated LSm accessory ribonucleoprotein complex > component LSm1
Identifier: 16.2.3.1
Parent bin: RNA processing > pre-mRNA splicing > U6-associated LSm accessory ribonucleoprotein complex
